# Virion - Herpesvirus - Stylophora pistillata (Smooth Cauliflower Coral)
KEGG pathway spis03266
Organism: Stylophora pistillata (Smooth Cauliflower Coral) (Eukaryotes > Animals > other Eumetazoa > Cnidarians)
Projected from a reference pathway through KEGG orthologs, so not all of it need apply to this organism.
Class: Genetic Information Processing > Information processing in viruses

## Genes
* 111324398: insulin-degrading enzyme-like [K01408; EC 3.4.24.56]
* 111329920: cation-independent mannose-6-phosphate receptor-like [K06564]
* 111329930: cation-independent mannose-6-phosphate receptor-like [K06564]
